Alpha-ribazole biosynthesis in Photorhabdus khanii NC19

Class: Nucleoside biosynthesis. Proteins placed by automatic annotation (unreviewed entries).

Sub-pathway: alpha-ribazole from 5,6-dimethylbenzimidazole
Step 1 of 2: nicotinate-nucleotide--dimethylbenzimidazole phosphoribosyltransferase (EC 2.4.2.21). Genes: cobT (PTE_03148, W3V825)
  5,6-dimethylbenzimidazole + nicotinate beta-D-ribonucleotide = alpha-ribazole 5'-phosphate + nicotinate + H(+) [RHEA:11196]
